Organism: Azonexus hydrophilus. Proteins placed by automatic annotation (unreviewed entries).

Sub-pathway: 2-oxobutanoate from L-threonine
Step 1 of 1: threonine ammonia-lyase (EC 4.3.1.19). Genes: ilvA (BJN45_17100, A0A1R1HZI8)
  L-threonine = 2-oxobutanoate + NH4(+) [RHEA:22108]

Sub-pathway: L-isoleucine from 2-oxobutanoate
Step 1 of 4: acetolactate synthase (EC 2.2.1.6). Genes: BJN45_10655 (A0A1R1I533), BJN45_10660 (A0A1R1I5F3), BJN45_08420 (A0A1R1I901), BJN45_08425 (A0A1R1I913)
  2 pyruvate + H(+) = (2S)-2-acetolactate + CO2 [RHEA:25249]
Step 2 of 4: ketol-acid reductoisomerase (NADP(+)) (EC 1.1.1.86); ketol-acid reductoisomerase [NAD(P)(+)] (EC 1.1.1.383). Genes: ilvC (BJN45_10665, A0A1R1I5G3)
  (2R)-2,3-dihydroxy-3-methylbutanoate + NADP(+) = (2S)-2-acetolactate + NADPH + H(+) [RHEA:22068]
  (2R,3R)-2,3-dihydroxy-3-methylpentanoate + NADP(+) = (S)-2-ethyl-2-hydroxy-3-oxobutanoate + NADPH + H(+) [RHEA:13493]
Step 3 of 4: dihydroxy-acid dehydratase (EC 4.2.1.9). Genes: ilvD (BJN45_02165, A0A1R1ICM9)
  (2R)-2,3-dihydroxy-3-methylbutanoate = 3-methyl-2-oxobutanoate + H2O [RHEA:24809]
  (2R,3R)-2,3-dihydroxy-3-methylpentanoate = (S)-3-methyl-2-oxopentanoate + H2O [RHEA:27694]
Step 4 of 4: branched-chain-amino-acid transaminase (EC 2.6.1.42). Genes: ilvE (BJN45_15875, A0A1R1I021)
  L-leucine + 2-oxoglutarate = 4-methyl-2-oxopentanoate + L-glutamate [RHEA:18321]
  L-isoleucine + 2-oxoglutarate = (S)-3-methyl-2-oxopentanoate + L-glutamate [RHEA:24801]
  L-valine + 2-oxoglutarate = 3-methyl-2-oxobutanoate + L-glutamate [RHEA:24813]
Step 4 of 4: branched-chain-amino-acid transaminase (EC 2.6.1.42). Genes: ilvE (BJN45_16925, A0A1R1HYX0)
  L-isoleucine + 2-oxoglutarate = (S)-3-methyl-2-oxopentanoate + L-glutamate [RHEA:24801]
  L-leucine + 2-oxoglutarate = 4-methyl-2-oxopentanoate + L-glutamate [RHEA:18321]
  L-valine + 2-oxoglutarate = 3-methyl-2-oxobutanoate + L-glutamate [RHEA:24813]

Pathway: L-isoleucine biosynthesis (amino-acid biosynthesis) in Azonexus hydrophilus.
